Carbohydrate-active enzymes of one genome, by CAZy family (locus or protein name [GenBank protein]).
Glycoside Hydrolases (GH) in 4 proteins; GlycosylTransferases (GT) in 26 proteins; Carbohydrate Esterases (CE) in 1 proteins; Carbohydrate-Binding Modules (CBM) in 1 proteins

GH18+CBM5+CBM5 (1): G7067_07505 [QIM16302.1]
GH65 (1): G7067_11380 [QIM16866.1]
GHnc (2): G7067_10730 [QIM16772.1]; G7067_12585 [QIM17052.1]
GT2 (9): G7067_04655 [QIM15865.1]; G7067_04575 [QIM15852.1]; G7067_04640 [QIM15862.1]; G7067_12145 [QIM16984.1]; G7067_07510 [QIM16303.1]; G7067_04580 [QIM15853.1]; G7067_04600 [QIM15857.1]; G7067_10910 [QIM16796.1]; G7067_08130 (fragment) [QIM17395.1]
GT2+GT2 (1): G7067_04780 [QIM15890.1]
GT4 (8): G7067_04660 (fragment) [QIM15866.1]; G7067_04690 (fragment) [QIM15872.1]; G7067_04760 (fragment) [QIM15886.1]; G7067_04680 [QIM15870.1]; G7067_01555 [QIM15390.1]; G7067_02750 [QIM15575.1]; G7067_04540 [QIM15847.1]; G7067_04605 [QIM15858.1]
GT20 (1): G7067_13130 [QIM17138.1]
GT39 (1): G7067_04955 [QIM17331.1]
GT51 (1): G7067_00695 [QIM17242.1]
GT119 (3): G7067_08070 [QIM16388.1]; G7067_06635 [QIM16169.1]; G7067_02430 [QIM15523.1]
GTnc (2): G7067_04745 [QIM15883.1]; G7067_04750 [QIM15884.1]
CE14 (1): G7067_05105 (McA) [QIM17333.1]

Together, these records describe Leucobacter insecticola.